One subsystem of Gut microbiome atlas model msp_1036, a genome-scale metabolic model of unclassified Dialister (metagenomic species pangenome msp_1036): 3 reactions.
The model file names no subsystems; reactions are grouped by the subsystem or pathway that their identifiers have in BiGG, VMH, KEGG or MetaCyc, so a group may be only a fragment of its pathway.

- H2O + NAD + 4-Trimethylammoniobutanal => NADH + 2 H+ + gamma-butyrobetaine in the cytosol. 4-Trimethylammoniobutanal:NAD+ 1-oxidoreductase (EC 1.2.1.3, 1.2.1.47), no gene assigned.
- Glycine + 4-Trimethylammoniobutanal <=> 3-Hydroxy-N6,N6,N6-trimethyl-L-lysine in the cytosol. 5,10-Methylenetetrahydrofolate:glycine hydroxymethyltransferase (EC 2.1.2.1, 4.1.2.-), no gene assigned.
- D-Lysine + 2-Oxo acid <=> H+ + 2-Oxo-6-aminocaproate + D-Amino acid in the cytosol. D-Lysine:2-oxocarboxylate aminotransferase (EC 2.6.1.21), no gene assigned.

Subsystem: Lysine degradation